Valine, leucine and isoleucine degradation in Martelella sp. AD-3
Subsystem of KBase model GCF_001578105.1, a genome-scale metabolic model of Martelella sp. AD-3. It holds 8 reactions and 11 genes.
The model file names no subsystems; reactions are grouped by the subsystem or pathway that their identifiers have in BiGG, VMH, KEGG or MetaCyc, so a group may be only a fragment of its pathway.

1. (2S,3S)-3-hydroxy-2-methylbutanoyl-CoA:NAD+ oxidoreductase, EC 1.1.1.178, 1.1.1.35
   NAD + 2-methyl-3-hydroxy-butyryl-CoA <-> NADH + H+ + 2-Methylacetoacetyl-CoA  (cytosol)
   Genes: AZF01_RS20085 and AZF01_RS17535 and AZF01_RS20745

2. acetyl-CoA:propanoyl-CoA 2-C-acetyltransferase, EC 2.3.1.16, 2.3.1.9
   Acetyl-CoA + Propionyl-CoA <-> CoA + 2-Methylacetoacetyl-CoA  (cytosol)
   Genes: AZF01_RS18895 and AZF01_RS22050

3. L-Isoleucine:2-oxoglutarate aminotransferase, EC 2.6.1.42
   2-Oxoglutarate + L-Isoleucine <-> L-Glutamate + 3MOP  (cytosol)
   Genes: AZF01_RS13470

4. L-Valine:2-oxoglutarate aminotransferase, EC 2.6.1.42, 2.6.1.6
   2-Oxoglutarate + L-Valine <-> L-Glutamate + 3-Methyl-2-oxobutanoate  (cytosol)
   Genes: AZF01_RS13470

5. L-Leucine:2-oxoglutarate aminotransferase, EC 2.6.1.42, 2.6.1.6, 2.6.1.67
   2-Oxoglutarate + L-Leucine <-> L-Glutamate + 4MOP  (cytosol)
   Genes: AZF01_RS13470

6. (S)-3-Hydroxyisobutyryl-CoA hydro-lyase, EC 4.2.1.17
   H2O + Methacrylyl-CoA <-> (S)-3-Hydroxyisobutyryl-CoA  (cytosol)
   Genes: AZF01_RS17850 and AZF01_RS20710 and AZF01_RS17535 and AZF01_RS15500 and AZF01_RS20095 and AZF01_RS20745

7. (2S,3S)-3-Hydroxy-2-methylbutanoyl-CoA hydro-liase, EC 4.2.1.17
   2-methyl-3-hydroxy-butyryl-CoA <-> H2O + Tiglyl-CoA  (cytosol)
   Genes: AZF01_RS17850 and AZF01_RS20710 and AZF01_RS17535 and AZF01_RS15500 and AZF01_RS20095 and AZF01_RS20745

8. L-Alanine:3-oxopropanoate aminotransferase, EC 2.6.1.18
   L-Alanine + 3-Oxo-2-methylpropanoate <-> Pyruvate + L-3-Amino-isobutyrate  (cytosol)
   Genes: AZF01_RS03950

Genes: AZF01_RS20085, AZF01_RS17535, AZF01_RS20745, AZF01_RS13470, AZF01_RS17850, AZF01_RS20710, AZF01_RS15500, AZF01_RS20095, AZF01_RS03950, AZF01_RS18895, AZF01_RS22050